SNARE interactions in vesicular transport - Salvia miltiorrhiza (redroot sage)
KEGG pathway smil04130
Organism: Salvia miltiorrhiza (redroot sage) (Eukaryotes > Plants > Eudicots > Mint family)
Projected from a reference pathway through KEGG orthologs, so not all of it need apply to this organism.
Only part of this genome's gene assignments is listed here.
Class: Genetic Information Processing > Folding, sorting and degradation

[Interactions and regulation (reference wiring, genes placed by orthology)]
  130987572 [YKT6]/130988120 [YKT6] activates the complex of 130988740 [VTI1] group (130988740 [VTI1], 130995881 [VTI1], 131008865 [VTI1], 131020381 [VTI1]) + 131011500 [SYP5]/131015441 [SYP5].
  131004283 [SFT1] group (131004283 [SFT1], 131005727 [SFT1], 131008626 [SFT1], 131014036 [SFT1]) activates the complex of 130987572 [YKT6]/130988120 [YKT6] + 131015598 [GOSR1]/131020635 [GOSR1] + 131005828 [STX5] group (131005828 [STX5], 131015285 [STX5], 131024948 [STX5], 131024949 [STX5]).
  130987356 [BET1]/131001085 [BET1] activates the complex of 130990647 [SEC22]/131013099 [SEC22] + 131020419 [GOSR2] + 131005828 [STX5] group.
  130990647 [SEC22]/131013099 [SEC22] activates the complex of 130991874 [SEC20] + 131014170 [USE1] + 130994620 [STX18]/131005956 [STX18]/131005957 [STX18].

[Genes]
  130985589: syntaxin-125-like [K08486]
  130989926: syntaxin-112-like [K08486]
  130989927: syntaxin-112-like [K08486]
  130991286: syntaxin-111 [K08486]
  130996751: syntaxin-121-like [K08486]
  130999620: syntaxin-132-like [K08486]
  131000981: syntaxin-112-like [K08486]
  131002412: syntaxin-125-like [K08486]
  131012680: syntaxin-132-like isoform X1 [K08486]
  131020439: syntaxin-132-like [K08486]
  131009001: syntaxin-43-like isoform X1 [K08489]
  131005828: syntaxin-31 [K08490]
  131015285: syntaxin-32-like [K08490]
  131024948: syntaxin-32-like isoform X1 [K08490]
  131024949: syntaxin-32-like isoform X1 [K08490]
  130994620: syntaxin-81-like [K08492]
  131005956: syntaxin-81-like [K08492]
  131005957: syntaxin-81-like [K08492]
  130988740: vesicle transport v-SNARE 13-like [K08493]
  130995881: vesicle transport v-SNARE 12-like [K08493]
  131008865: vesicle transport v-SNARE 13-like [K08493]
  131020381: vesicle transport v-SNARE 13-like [K08493]
  131015598: Golgi SNAP receptor complex member 1-1 [K08495]
  131020635: Golgi SNAP receptor complex member 1-2 [K08495]
  131020419: membrin-11-like [K08496]
  130991874: uncharacterized protein LOC130991874 [K08497]
  130990004: syntaxin-61-like isoform X1 [K08500]
  130996274: syntaxin-61-like isoform X1 [K08500]
  131011500: syntaxin-51-like [K08503]
  131015441: syntaxin-51-like [K08503]
  130987356: bet1-like SNARE 1-1 [K08504]
  131001085: bet1-like SNARE 1-2 isoform X1 [K08504]
  131004283: bet1-like protein At4g14600 [K08505]
  131005727: bet1-like protein At4g14600 [K08505]
  131008626: bet1-like protein At4g14600 [K08505]
  131014036: uncharacterized protein LOC131014036 [K08505]
  131000668: syntaxin-71-like [K08506]
  131020565: syntaxin-71-like [K08506]
  131014170: uncharacterized protein LOC131014170 [K08507]
  130991894: vesicle-associated membrane protein 724 [K08515]
  130995456: vesicle-associated membrane protein 722 [K08515]
  131001283: putative vesicle-associated membrane protein 726 [K08515]
  131015561: vesicle-associated membrane protein 711 [K08515]
  131021395: vesicle-associated membrane protein 714 [K08515]
  131021746: vesicle-associated membrane protein 714 [K08515]
  131024189: putative vesicle-associated membrane protein 726 [K08515]
  131026311: vesicle-associated membrane protein 721-like [K08515]
  130987572: VAMP-like protein YKT61 [K08516]
  130988120: VAMP-like protein YKT61 isoform X1 [K08516]
  130990647: 25.3 kDa vesicle transport protein SEC22-1 [K08517]
  131013099: 25.3 kDa vesicle transport protein SEC22-1-like [K08517]
